EMBL GEMs Bifidobacterium biavatii DSM 23969: Polyprenyl Metabolism
Organism: Bifidobacterium biavatii DSM 23969
5 reactions and 2 genes.
The model file names no subsystems; reactions are grouped by the subsystem or pathway that their identifiers have in BiGG, VMH, KEGG or MetaCyc, so a group may be only a fragment of its pathway.

- Farnesyl diphosphate + 7 Isopentenyl diphosphate -> 7 Diphosphate + (E,E,E,E,E,E,E,Z,Z) Decaprenyl diphosphate in the cytosol. DCPDPS, no gene assigned.
- Isopentenyl diphosphate + (E,E,E,E,E,E,E,Z,Z) Decaprenyl diphosphate -> Diphosphate + Undecaprenyl diphosphate in the cytosol. UDPDPS2, encoded by WP_033493125.1.
- Farnesyl diphosphate + 7 Isopentenyl diphosphate -> 7 Diphosphate + All trans Decaprenyl diphosphate in the cytosol. Decaprenyl synthase (EC 2.5.1.91), no gene assigned.
- Isopentenyl diphosphate + All trans Decaprenyl diphosphate -> Diphosphate + Undecaprenyl diphosphate in the cytosol. Undecaprenyl-diphosphate synthase, encoded by WP_033493125.1.
- 2-C-methyl-D-erythritol 2,4-cyclodiphosphate + H+ -> 1-hydroxy-2-methyl-2-(E)-butenyl 4-diphosphate + H2O in the cytosol. 2C-methyl-D-erythritol 2,4 cyclodiphosphate dehydratase, encoded by WP_033493121.1.

Genes: WP_033493121.1, WP_033493125.1